# Nutrient uptake > phosphorus assimilation > phosphate uptake > phosphate transporter (PHT1)

Organism: Manihot esculenta
Source: MapMan bin assignment (MapMan store resource 540)

Genes assigned to this bin (12):
LOC110601817, LOC110602370, LOC110601260, LOC110628575, LOC110630200, LOC110629455, LOC110624670, LOC110610694, LOC110606135, LOC110618107, LOC110610840, LOC110602759

Identifier: 25.3.2.1
Parent bin: Nutrient uptake > phosphorus assimilation > phosphate uptake
